Organism: Mus musculus (translated from human by orthology)
Evidence: text mining, prediction, high-throughput screens or automatic expansion of pathway diagrams; not curated as such by hand

Text-mined or predicted regulation:
1. Transcription factors without a cited paper, each regulates transcription of [this gene product]: Ctcf, E2f4, Ets1, Hnf4a, Stat1 [PAZAR, DoRothEA confidence D]; Egr1 [ARACNe-GTEx, PAZAR, DoRothEA confidence D]; Srf [ENCODE-proximal]; Tfap2c [JASPAR, PAZAR, DoRothEA confidence C]

Target: Hexd
Identifier: Q3U4H6
Protein name: Hexosaminidase D